Disease: hypogonadotropic hypogonadism 21 with or without anosmia
Species: Mus musculus
Database: Rat Genome Database disease ontology annotations
Description: A hypogonadotropic hypogonadism that has material basis in heterozygous mutation in the FLRT3 gene on 20p11, sometimes in association with mutations in other genes.
Identifier: DOID:0090093
Synonyms: HH21
Parent terms: is a autosomal dominant disease; is a hypogonadotropic hypogonadism; is a Olfaction Disorders
Evidence codes: ISO sequence orthology

Genes annotated directly (1):
- Flrt3 (fibronectin leucine rich transmembrane protein 3): ISO from OMIM
